ecHumanGEM_batch (ecModels, model): Blood group biosynthesis
Organism: Homo sapiens
70 reactions and 16 genes.

reaction | equation | compartment | EC | gene rule | PMID
HMR_8275No1: (No1) | LacCer pool [Golgi apparatus] + UDP-N-acetylglucosamine [Golgi apparatus] + 5.0875e-08 prot_Q9BYG0 [cytosol] -> H+ [Golgi apparatus] + lc3Cer [Golgi apparatus] + UDP [Golgi apparatus] | several | - | B3GNT5 | -
HMR_8276No1: (No1) | lc3Cer [Golgi apparatus] + UDP-galactose [Golgi apparatus] + 5.4616e-08 prot_Q9Y2C3 [cytosol] -> H+ [Golgi apparatus] + lc4Cer [Golgi apparatus] + UDP [Golgi apparatus] | several | - | B3GALT5 | -
arm_HMR_8262: (arm) | GDP-L-fucose + lc4Cer -> pmet_HMR_8262 | Golgi apparatus | - | FUT1 or FUT2 | -
HMR_8262No1: (No1) | 0.039683 prot_P19526 [cytosol] + pmet_HMR_8262 [Golgi apparatus] -> GDP [Golgi apparatus] + H+ [Golgi apparatus] + type I H glycolipid [Golgi apparatus] | several | - | FUT1 | -
HMR_8263 | type I H glycolipid + UDP-N-acetyl-D-galactosamine -> H+ + type I A glycolipid + UDP | Golgi apparatus | - | ABO | -
arm_HMR_8264: (arm) | GDP-L-fucose + type I A glycolipid -> pmet_HMR_8264 | Golgi apparatus | - | FUT5 or FUT6 or FUT3 | -
HMR_8264No1: (No1) | 3.4636e-05 prot_Q11128 [cytosol] + pmet_HMR_8264 [Golgi apparatus] -> fucacgalfucgalacglcgalgluside heparan sulfate [Golgi apparatus] + GDP [Golgi apparatus] + H+ [Golgi apparatus] | several | - | FUT5 | -
HMR_8264No2: (No2) | 3.4636e-05 prot_P51993 [cytosol] + pmet_HMR_8264 [Golgi apparatus] -> fucacgalfucgalacglcgalgluside heparan sulfate [Golgi apparatus] + GDP [Golgi apparatus] + H+ [Golgi apparatus] | several | - | FUT6 | -
HMR_8264No3: (No3) | 3.4636e-05 prot_P21217 [cytosol] + pmet_HMR_8264 [Golgi apparatus] -> fucacgalfucgalacglcgalgluside heparan sulfate [Golgi apparatus] + GDP [Golgi apparatus] + H+ [Golgi apparatus] | several | - | FUT3 | -
HMR_8267 | type I H glycolipid + UDP-galactose -> H+ + type I B glycolipid + UDP | Golgi apparatus | 2.4.1.40 | ABO | -
arm_HMR_8268: (arm) | GDP-L-fucose + type I B glycolipid -> pmet_HMR_8268 | Golgi apparatus | - | FUT5 or FUT6 or FUT3 | -
HMR_8268No1: (No1) | 3.4636e-05 prot_Q11128 [cytosol] + pmet_HMR_8268 [Golgi apparatus] -> fucgalfucgalacglcgalgluside heparan sulfate [Golgi apparatus] + GDP [Golgi apparatus] + H+ [Golgi apparatus] | several | - | FUT5 | -
HMR_8268No2: (No2) | 3.4636e-05 prot_P51993 [cytosol] + pmet_HMR_8268 [Golgi apparatus] -> fucgalfucgalacglcgalgluside heparan sulfate [Golgi apparatus] + GDP [Golgi apparatus] + H+ [Golgi apparatus] | several | - | FUT6 | -
HMR_8268No3: (No3) | 3.4636e-05 prot_P21217 [cytosol] + pmet_HMR_8268 [Golgi apparatus] -> fucgalfucgalacglcgalgluside heparan sulfate [Golgi apparatus] + GDP [Golgi apparatus] + H+ [Golgi apparatus] | several | - | FUT3 | -
arm_HMR_8271: (arm) | GDP-L-fucose + type I H glycolipid -> pmet_HMR_8271 | Golgi apparatus | - | FUT5 or FUT6 or FUT3 | -
HMR_8271No1: (No1) | 3.4636e-05 prot_Q11128 [cytosol] + pmet_HMR_8271 [Golgi apparatus] -> GDP [Golgi apparatus] + glycolipid [Golgi apparatus] + H+ [Golgi apparatus] | several | - | FUT5 | -
HMR_8271No2: (No2) | 3.4636e-05 prot_P51993 [cytosol] + pmet_HMR_8271 [Golgi apparatus] -> GDP [Golgi apparatus] + glycolipid [Golgi apparatus] + H+ [Golgi apparatus] | several | - | FUT6 | -
HMR_8271No3: (No3) | 3.4636e-05 prot_P21217 [cytosol] + pmet_HMR_8271 [Golgi apparatus] -> GDP [Golgi apparatus] + glycolipid [Golgi apparatus] + H+ [Golgi apparatus] | several | - | FUT3 | -
FUT34gNo1: Fucosyltransferase 3 (Galactoside 3 (4)-L-Fucosyltransferase, Lewis Blood Group Included) 1 (No1) | GDP-L-fucose [Golgi apparatus] + type I H glycolipid [Golgi apparatus] + 3.4636e-05 prot_P21217 [cytosol] -> GDP [Golgi apparatus] + H+ [Golgi apparatus] + Leb Glycolipid [Golgi apparatus] | several | - | FUT3 | -
HMR_8262No2: (No2) | 0.039683 prot_Q10981 [cytosol] + pmet_HMR_8262 [Golgi apparatus] -> GDP [Golgi apparatus] + H+ [Golgi apparatus] + type I H glycolipid [Golgi apparatus] | several | - | FUT2 | -
arm_HMR_8318: (arm) | CMP-N-acetylneuraminate + lc4Cer -> pmet_HMR_8318 | Golgi apparatus | - | ST3GAL4 or ST3GAL3 | -
HMR_8318No1: (No1) | 0.00047081 prot_Q11206 [cytosol] + pmet_HMR_8318 [Golgi apparatus] -> acngalacglcgalgluside heparan sulfate [Golgi apparatus] + CMP [Golgi apparatus] + H+ [Golgi apparatus] | several | - | ST3GAL4 | -
HMR_8319No1: (No1) | acngalacglcgalgluside heparan sulfate [Golgi apparatus] + GDP-L-fucose [Golgi apparatus] + 3.4636e-05 prot_P21217 [cytosol] -> GDP [Golgi apparatus] + H+ [Golgi apparatus] + IV3Neu5Ac,III4Fuc-Lc4Cer [Golgi apparatus] | several | - | FUT3 | -
HMR_8318No2: (No2) | 0.00047081 prot_Q11203 [cytosol] + pmet_HMR_8318 [Golgi apparatus] -> acngalacglcgalgluside heparan sulfate [Golgi apparatus] + CMP [Golgi apparatus] + H+ [Golgi apparatus] | several | - | ST3GAL3 | -
HMR_8277No1: (No1) | lc3Cer [Golgi apparatus] + UDP-galactose [Golgi apparatus] + 5.4616e-08 prot_Q9Y2A9 [cytosol] -> H+ [Golgi apparatus] + lactoneotetraosylceramide [Golgi apparatus] + UDP [Golgi apparatus] | several | - | B3GNT3 | -
HMR_8278No1: (No1) | lactoneotetraosylceramide [Golgi apparatus] + UDP-N-acetylglucosamine [Golgi apparatus] + 5.0875e-08 prot_Q9NY97 [cytosol] -> H+ [Golgi apparatus] + nLc5Cer [Golgi apparatus] + UDP [Golgi apparatus] | several | - | B3GNT2 | -
HMR_8279No1: (No1) | nLc5Cer [Golgi apparatus] + UDP-galactose [Golgi apparatus] + 5.4616e-08 prot_Q9Y2A9 [cytosol] -> H+ [Golgi apparatus] + nLc6Cer [cytosol] + UDP [Golgi apparatus] | several | - | B3GNT3 | -
B3GNT312gNo1: UDP-GlcNac:Betagal Beta-1, 3-N-Acetylglucosaminyltransferase 3, Golgi Apparatus (No1) | nLc5Cer [Golgi apparatus] + UDP-galactose [Golgi apparatus] + 5.4616e-08 prot_Q9Y2A9 [cytosol] -> H+ [Golgi apparatus] + nLc6Cer [Golgi apparatus] + UDP [Golgi apparatus] | several | - | B3GNT3 | -
arm_HMR_8291: (arm) | GDP-L-fucose + nLc6Cer -> pmet_HMR_8291 | Golgi apparatus | - | FUT1 or FUT2 | -
HMR_8291No1: (No1) | 0.039683 prot_P19526 [cytosol] + pmet_HMR_8291 [Golgi apparatus] -> GDP [Golgi apparatus] + H+ [Golgi apparatus] + VI2Fuc-nLc6 [Golgi apparatus] | several | - | FUT1 | -
HMR_8292 | UDP-N-acetyl-D-galactosamine + VI2Fuc-nLc6 -> acgalfucgalacglcgal14acglcgalgluside heparan sulfate + H+ + UDP | Golgi apparatus | 2.4.1.40 | ABO | -
HMR_8293No1: (No1) | acgalfucgalacglcgal14acglcgalgluside heparan sulfate [Golgi apparatus] + UDP-galactose [Golgi apparatus] + 5.4616e-08 prot_Q9Y2A9 [cytosol] -> galacgalfucgalacglcgal14acglcgalgluside heparan sulfate [Golgi apparatus] + H+ [Golgi apparatus] + UDP [Golgi apparatus] | several | - | B3GNT3 | -
arm_HMR_8294: (arm) | galacgalfucgalacglcgal14acglcgalgluside heparan sulfate + GDP-L-fucose -> pmet_HMR_8294 | Golgi apparatus | - | FUT1 or FUT2 | -
HMR_8294No1: (No1) | 0.039683 prot_P19526 [cytosol] + pmet_HMR_8294 [Golgi apparatus] -> fucgalacgalfucgalacglcgal14acglcgalgluside heparan sulfate [Golgi apparatus] + GDP [Golgi apparatus] + H+ [Golgi apparatus] | several | - | FUT1 | -
HMR_8295 | fucgalacgalfucgalacglcgal14acglcgalgluside heparan sulfate + UDP-N-acetyl-D-galactosamine -> H+ + type IIIAb + UDP | Golgi apparatus | 2.4.1.40 | ABO | -
HMR_8294No2: (No2) | 0.039683 prot_Q10981 [cytosol] + pmet_HMR_8294 [Golgi apparatus] -> fucgalacgalfucgalacglcgal14acglcgalgluside heparan sulfate [Golgi apparatus] + GDP [Golgi apparatus] + H+ [Golgi apparatus] | several | - | FUT2 | -
HMR_8298 | UDP-galactose + VI2Fuc-nLc6 -> galfucgalacglcgal14acglcgalgluside heparan sulfate + H+ + UDP | Golgi apparatus | 2.4.1.40 | ABO | -
HMR_8330No1: (No1) | GDP-L-fucose [Golgi apparatus] + VI2Fuc-nLc6 [Golgi apparatus] + 0.039683 prot_Q9Y231 [cytosol] -> fucfucgalacglcgal14acglcgalgluside heparan sulfate [Golgi apparatus] + GDP [Golgi apparatus] + H+ [Golgi apparatus] | several | - | FUT9 | -
HMR_8331No1: (No1) | fucfucgalacglcgal14acglcgalgluside heparan sulfate [Golgi apparatus] + GDP-L-fucose [Golgi apparatus] + 0.039683 prot_Q9Y231 [cytosol] -> fucfucfucgalacglcgal14acglcgalgluside heparan sulfate [Golgi apparatus] + GDP [Golgi apparatus] + H+ [Golgi apparatus] | several | - | FUT9 | -
HMR_8291No2: (No2) | 0.039683 prot_Q10981 [cytosol] + pmet_HMR_8291 [Golgi apparatus] -> GDP [Golgi apparatus] + H+ [Golgi apparatus] + VI2Fuc-nLc6 [Golgi apparatus] | several | - | FUT2 | -
HMR_8305No1: (No1) | nLc6Cer [Golgi apparatus] + UDP-N-acetylglucosamine [Golgi apparatus] + 5.0875e-08 prot_Q9NY97 [cytosol] -> H+ [Golgi apparatus] + nLc7Cer [Golgi apparatus] + UDP [Golgi apparatus] | several | - | B3GNT2 | -
HMR_8306No1: (No1) | nLc7Cer [Golgi apparatus] + UDP-galactose [Golgi apparatus] + 5.4616e-08 prot_Q9Y2A9 [cytosol] -> H+ [Golgi apparatus] + nLc8Cer [Golgi apparatus] + UDP [Golgi apparatus] | several | - | B3GNT3 | -
HMR_8307No1: (No1) | GDP-L-fucose [Golgi apparatus] + nLc8Cer [Golgi apparatus] + 0.039683 prot_Q9Y231 [cytosol] -> fucgalacglc13galacglcgal14acglcgalgluside heparan sulfate [Golgi apparatus] + GDP [Golgi apparatus] + H+ [Golgi apparatus] | several | - | FUT9 | -
HMR_8308No1: (No1) | fucgalacglc13galacglcgal14acglcgalgluside heparan sulfate [Golgi apparatus] + GDP-L-fucose [Golgi apparatus] + 0.039683 prot_Q9Y231 [cytosol] -> fucfucgalacglc13galacglcgal14acglcgalgluside heparan sulfate [Golgi apparatus] + GDP [Golgi apparatus] + H+ [Golgi apparatus] | several | - | FUT9 | -
HMR_8309No1: (No1) | fucfucgalacglc13galacglcgal14acglcgalgluside heparan sulfate [Golgi apparatus] + GDP-L-fucose [Golgi apparatus] + 0.039683 prot_Q9Y231 [cytosol] -> fucfucfucgalacglc13galacglcgal14acglcgalgluside heparan sulfate [Golgi apparatus] + GDP [Golgi apparatus] + H+ [Golgi apparatus] | several | - | FUT9 | -
HMR_8316No1: (No1) | nLc6Cer [Golgi apparatus] + UDP-N-acetylglucosamine [Golgi apparatus] + 5.0875e-08 prot_Q8N0V5 [cytosol] -> G00077 [Golgi apparatus] + H+ [Golgi apparatus] + UDP [Golgi apparatus] | several | - | GCNT2 | -
HMR_8317No1: (No1) | G00077 [Golgi apparatus] + UDP-galactose [Golgi apparatus] + 5.4616e-08 prot_Q9Y2A9 [cytosol] -> H+ [cytosol] + iso-nLc8Cer [cytosol] + UDP [Golgi apparatus] | several | - | B3GNT3 | -
B3GNT314gNo1: UDP-GlcNac:Betagal Beta-1, 3-N-Acetylglucosaminyltransferase 3, Golgi Apparatus (No1) | G00077 [Golgi apparatus] + UDP-galactose [Golgi apparatus] + 5.4616e-08 prot_Q9Y2A9 [cytosol] -> H+ [Golgi apparatus] + UDP [Golgi apparatus] + I-Antigen [Golgi apparatus] | several | - | B3GNT3 | -
FUT18gNo1: Galactoside 2-Alpha-L-Fucosyltransferase 1 (No1) | 2 GDP-L-fucose [Golgi apparatus] + I-Antigen [Golgi apparatus] + 0.079365 prot_P19526 [cytosol] -> fucfucgalacglcgalacglcgal14acglcgalgluside heparan sulfate [Golgi apparatus] + 2 GDP [Golgi apparatus] + 2 H+ [Golgi apparatus] | several | - | FUT1 | -
HMR_8302 | fucfucgalacglcgalacglcgal14acglcgalgluside heparan sulfate + 2 UDP-galactose -> galgalfucfucgalacglcgalacglcgal14acglcgalgluside heparan sulfate + 2 H+ + 2 UDP | Golgi apparatus | 2.4.1.40 | ABO | -
HMR_8332No1: (No1) | GDP-L-fucose [Golgi apparatus] + nLc6Cer [Golgi apparatus] + 0.039683 prot_Q9Y231 [cytosol] -> GDP [Golgi apparatus] + H+ [Golgi apparatus] + V3Fuc-nLc6Cer [Golgi apparatus] | several | - | FUT9 | -
HMR_8333No1: (No1) | GDP-L-fucose [Golgi apparatus] + V3Fuc-nLc6Cer [Golgi apparatus] + 0.039683 prot_Q9Y231 [cytosol] -> fucfuc132galacglcgal14acglcgalgluside heparan sulfate [Golgi apparatus] + GDP [Golgi apparatus] + H+ [Golgi apparatus] | several | - | FUT9 | -
HMR_8334No1: (No1) | GDP-L-fucose [Golgi apparatus] + nLc6Cer [Golgi apparatus] + 0.039683 prot_Q9Y231 [cytosol] -> GDP [Golgi apparatus] + H+ [Golgi apparatus] + III3Fuc-nLc6Cer [Golgi apparatus] | several | - | FUT9 | -
HMR_8337No1: (No1) | CMP-N-acetylneuraminate [Golgi apparatus] + nLc6Cer [Golgi apparatus] + 0.00047081 prot_Q9Y274 [cytosol] -> CMP [Golgi apparatus] + H+ [Golgi apparatus] + VI3NeuAc-nLc6Cer [Golgi apparatus] | several | - | ST3GAL6 | -
arm_HMR_8280: (arm) | GDP-L-fucose + lactoneotetraosylceramide -> pmet_HMR_8280 | Golgi apparatus | - | FUT1 or FUT2 | -
HMR_8280No1: (No1) | 0.039683 prot_P19526 [cytosol] + pmet_HMR_8280 [Golgi apparatus] -> GDP [Golgi apparatus] + H+ [Golgi apparatus] + type II H glycolipid [Golgi apparatus] | several | - | FUT1 | -
HMR_8281 | type II H glycolipid + UDP-galactose -> galfuc12gal14acglcgalgluside heparan sulfate + H+ + UDP | Golgi apparatus | 2.4.1.40 | ABO | -
HMR_8284 | type II H glycolipid + UDP-N-acetyl-D-galactosamine -> acgalfuc12gal14acglcgalgluside heparan sulfate + H+ + UDP | Golgi apparatus | 2.4.1.40 | ABO | -
HMR_8285No1: (No1) | acgalfuc12gal14acglcgalgluside heparan sulfate [Golgi apparatus] + UDP-galactose [Golgi apparatus] + 5.4616e-08 prot_Q9Y2A9 [cytosol] -> galacgalfuc12gal14acglcgalgluside heparan sulfate [Golgi apparatus] + H+ [Golgi apparatus] + UDP [Golgi apparatus] | several | - | B3GNT3 | -
arm_HMR_8286: (arm) | galacgalfuc12gal14acglcgalgluside heparan sulfate + GDP-L-fucose -> pmet_HMR_8286 | Golgi apparatus | - | FUT1 or FUT2 | -
HMR_8286No1: (No1) | 0.039683 prot_P19526 [cytosol] + pmet_HMR_8286 [Golgi apparatus] -> GDP [Golgi apparatus] + H+ [Golgi apparatus] + type III H glycolipid [Golgi apparatus] | several | - | FUT1 | -
HMR_8288 | type III H glycolipid + UDP-N-acetyl-D-galactosamine -> H+ + type III A glycolipid + UDP | Golgi apparatus | 2.4.1.40 | ABO | -
HMR_8286No2: (No2) | 0.039683 prot_Q10981 [cytosol] + pmet_HMR_8286 [Golgi apparatus] -> GDP [Golgi apparatus] + H+ [Golgi apparatus] + type III H glycolipid [Golgi apparatus] | several | - | FUT2 | -
HMR_8287No1: (No1) | GDP-L-fucose [Golgi apparatus] + type II H glycolipid [Golgi apparatus] + 0.039683 prot_Q9Y231 [cytosol] -> GDP [Golgi apparatus] + glycolipid [Golgi apparatus] + H+ [Golgi apparatus] | several | - | FUT9 | -
FUT93gNo1: Alpha- (1, 3)-Fucosyltransferase (No1) | GDP-L-fucose [Golgi apparatus] + type II H glycolipid [Golgi apparatus] + 0.039683 prot_Q9Y231 [cytosol] -> GDP [Golgi apparatus] + H+ [Golgi apparatus] + Ley Glycolipid [Golgi apparatus] | several | - | FUT9 | -
HMR_8280No2: (No2) | 0.039683 prot_Q10981 [cytosol] + pmet_HMR_8280 [Golgi apparatus] -> GDP [Golgi apparatus] + H+ [Golgi apparatus] + type II H glycolipid [Golgi apparatus] | several | - | FUT2 | -
HMR_8322No1: (No1) | GDP-L-fucose [Golgi apparatus] + lactoneotetraosylceramide [Golgi apparatus] + 0.039683 prot_Q9Y231 [cytosol] -> GDP [Golgi apparatus] + H+ [Golgi apparatus] + lacto-N-fucopentaosyl-III-ceramide [Golgi apparatus] | several | - | FUT9 | -
HMR_8325No1: (No1) | CMP-N-acetylneuraminate [Golgi apparatus] + lactoneotetraosylceramide [Golgi apparatus] + 0.00047081 prot_Q9Y274 [cytosol] -> CMP [Golgi apparatus] + H+ [Golgi apparatus] + sialyl-3-paragloboside [Golgi apparatus] | several | - | ST3GAL6 | -
HMR_8326No1: (No1) | GDP-L-fucose [Golgi apparatus] + sialyl-3-paragloboside [Golgi apparatus] + 0.039683 prot_Q9Y231 [cytosol] -> GDP [Golgi apparatus] + H+ [Golgi apparatus] + IV3NeuAc,III3Fuc-nLc4Cer [Golgi apparatus] | several | - | FUT9 | -
HMR_8327No1: (No1) | CMP-N-acetylneuraminate [Golgi apparatus] + sialyl-3-paragloboside [Golgi apparatus] + 0.00047081 prot_O15466 [cytosol] -> 3,8-LD1 [Golgi apparatus] + CMP [Golgi apparatus] + H+ [Golgi apparatus] | several | - | ST8SIA5 | -

Genes: ABO, FUT1, FUT2, FUT5, FUT6, FUT3, B3GNT5, B3GALT5, B3GNT3, B3GNT2, FUT9, GCNT2, ST3GAL4, ST3GAL3, ST3GAL6, ST8SIA5